Riboflavin/FAD biosynthesis in Campylobacter jejuni sub jejuni NCTC 11168 ATCC 700819

Genome GCF_000009085.1 (Campylobacterota); 7 of 12 orthologous groups present.

- ribA, GTP cyclohydrolase II (COG0807; EC 3.5.4.25): Cj0572 (YP_002344002.1, 339 aa), Cj0996 (YP_002344391.1, 186 aa)
- RibD1, Diaminohydroxyphosphoribosylaminopyrimidine deaminase (COG0117; EC 3.5.4.26): Cj1622 (YP_002344991.1, 336 aa)
- RibD2, 5-amino-6-(5-phosphoribosylamino)uracil reductase (COG1985; EC 1.1.1.193): Cj1622 (YP_002344991.1, 336 aa)
- RibB, 3,4-dihydroxy-2-butanone 4-phosphate synthase (COG0108; EC 4.1.99.12): Cj0572 (YP_002344002.1, 339 aa)
- RibE, 6,7-dimethyl-8-ribityllumazine synthase (COG0054; EC 2.5.1.78): Cj0383c (YP_002343820.1, 154 aa)
- RibC, Riboflavin synthase (COG0307; EC 2.5.1.9): Cj1218c (YP_002344609.1, 203 aa)
- RibF1, FAD synthase (COG0196; EC 2.7.7.2): Cj0589 (YP_002344019.1, 284 aa)
Not found in this genome: gch3 (COG2429), ArfB (COG1402), RibCA (COG1731), RifK (COG1339), RibL (COG0615)
